Pyruvate metabolism - Actinomyces weissii
KEGG pathway awe00620
Organism: Actinomyces weissii (Prokaryotes > Bacteria > Actinomycetota > Actinomyces)
The steps and any description are KEGG's general ones. This genome's genes are matched to them by orthology.
Class: Metabolism > Carbohydrate metabolism

## Pyruvate oxidation, pyruvate => acetyl-CoA (module M00307, complete in this genome)
1) Pyruvate + Thiamin diphosphate => 2-(alpha-Hydroxyethyl)thiamine diphosphate. Pyruvate + Thiamin diphosphate <=> 2-(alpha-Hydroxyethyl)thiamine diphosphate + CO2 (R00014, EC 1.2.4.1). Catalysed by pyruvate dehydrogenase E1 component: aceE (JG540_04580).
2) 2-(alpha-Hydroxyethyl)thiamine diphosphate + Enzyme N6-(lipoyl)lysine <=> [Dihydrolipoyllysine-residue acetyltransferase] S-acetyldihydrolipoyllysine + Thiamin diphosphate (R03270, EC 1.2.4.1). Catalysed by pyruvate dehydrogenase E1 component: aceE.
3) [Dihydrolipoyllysine-residue acetyltransferase] S-acetyldihydrolipoyllysine <=> Acetyl-CoA + Enzyme N6-(dihydrolipoyl)lysine. Acetyl-CoA + Enzyme N6-(dihydrolipoyl)lysine <=> CoA + [Dihydrolipoyllysine-residue acetyltransferase] S-acetyldihydrolipoyllysine (R02569, EC 2.3.1.12). Catalysed by pyruvate dehydrogenase E2 component (dihydrolipoyllysine-residue acetyltransferase): sucB (JG540_04735).
Alternative to steps 1-3: Pyruvate => Acetyl-CoA. Pyruvate + CoA + NAD+ <=> Acetyl-CoA + CO2 + NADH + H+ (R00209, EC 1.2.1.104). Catalysed by pyruvate dehydrogenase E1 component: aceE; dihydrolipoyl dehydrogenase: lpdA (JG540_04740); pyruvate dehydrogenase E2 component (dihydrolipoyllysine-residue acetyltransferase): sucB.
4) Enzyme N6-(dihydrolipoyl)lysine <=> Enzyme N6-(lipoyl)lysine. Enzyme N6-(dihydrolipoyl)lysine + NAD+ <=> Enzyme N6-(lipoyl)lysine + NADH + H+ (R07618, EC 1.8.1.4). Catalysed by dihydrolipoyl dehydrogenase: lpdA.

## Phosphate acetyltransferase-acetate kinase pathway, acetyl-CoA => acetate (module M00579, complete in this genome)
1) Acetyl-CoA <=> Acetyl phosphate. Acetyl-CoA + Orthophosphate <=> CoA + Acetyl phosphate (R00230, EC 2.3.1.8). Catalysed by phosphate acetyltransferase: pta (JG540_02725).
2) Acetyl phosphate <=> Acetate. ATP + Acetate <=> ADP + Acetyl phosphate (R00315, EC 2.7.2.1). Catalysed by acetate kinase: JG540_02720.

## Further reactions
Pyruvate <=> Phosphoenolpyruvate. ATP + Pyruvate + Orthophosphate <=> AMP + Phosphoenolpyruvate + Diphosphate (R00206, EC 2.7.9.1). Catalysed by pyruvate, orthophosphate dikinase: JG540_01735.
Oxaloacetate <=> (S)-Malate. (S)-Malate + NAD+ <=> Oxaloacetate + NADH + H+ (R00342, EC 1.1.1.37). Catalysed by malate dehydrogenase: JG540_07535.
Phosphoenolpyruvate => Pyruvate. ATP + Pyruvate <=> ADP + Phosphoenolpyruvate (R00200, EC 2.7.1.40). Catalysed by pyruvate kinase: pyk (JG540_05595).
Acetyl phosphate => Acetate. Acetyl phosphate + H2O <=> Acetate + Orthophosphate (R00317, EC 3.6.1.7). Catalysed by acylphosphatase: JG540_03060.
Acetyl-CoA + Formate <=> Pyruvate. Acetyl-CoA + Formate <=> CoA + Pyruvate (R00212, EC 2.3.1.54). Catalysed by formate C-acetyltransferase: JG540_04785.
(S)-Malate <=> Pyruvate. (S)-Malate + NAD+ <=> Pyruvate + CO2 + NADH + H+ (R00214, EC 1.1.1.38). Catalysed by malate dehydrogenase (oxaloacetate-decarboxylating): JG540_03360.
Acetyl-CoA => Malonyl-CoA. ATP + Acetyl-CoA + HCO3- <=> ADP + Orthophosphate + Malonyl-CoA (R00742, EC 6.4.1.2). Catalysed by acetyl-CoA/propionyl-CoA/long-chain acyl-CoA carboxylase, biotin carboxylase, biotin carboxyl carrier protein: JG540_05155.
Acetyl-CoA => alpha-Isopropylmalate. alpha-Isopropylmalate + CoA <=> Acetyl-CoA + 3-Methyl-2-oxobutanoic acid + H2O (R01213, EC 2.3.3.13). Catalysed by 2-isopropylmalate synthase: leuA (JG540_06125).
Phosphoenolpyruvate => Pyruvate. Nucleoside triphosphate + Pyruvate <=> NDP + Phosphoenolpyruvate (R02320, EC 2.7.1.40). Catalysed by pyruvate kinase: pyk.
Oxaloacetate <=> Phosphoenolpyruvate. GTP + Oxaloacetate <=> GDP + Phosphoenolpyruvate + CO2 (R00431, EC 4.1.1.32). Catalysed by phosphoenolpyruvate carboxykinase (GTP): JG540_01450.
Oxaloacetate <=> Phosphoenolpyruvate. ITP + Oxaloacetate <=> IDP + Phosphoenolpyruvate + CO2 (R00726, EC 4.1.1.32). Catalysed by phosphoenolpyruvate carboxykinase (GTP): JG540_01450.
(S)-Malate <=> Fumarate. (S)-Malate <=> Fumarate + H2O (R01082, EC 4.2.1.2). Catalysed by fumarate hydratase, class II: fumC (JG540_03250).
(S)-Lactate <=> Pyruvate. (S)-Lactate + NAD+ <=> Pyruvate + NADH + H+ (R00703, EC 1.1.1.27). Catalysed by L-lactate dehydrogenase: JG540_03995.
Ethanol <=> Acetaldehyde. Ethanol + NADP+ <=> Acetaldehyde + NADPH + H+ (R00746, EC 1.1.1.2). Catalysed by alcohol dehydrogenase (NADP+): JG540_03255.
(R)-S-Lactoylglutathione => (R)-Lactate. (R)-S-Lactoylglutathione + H2O <=> Glutathione + (R)-Lactate (R01736, EC 3.1.2.6). Catalysed by hydroxyacylglutathione hydrolase: JG540_04935.

## Other genes on the map
JG540_01930: alpha-hydroxy-acid oxidizing protein [K29125; EC 1.1.5.15]

## Modules complete in this genome
Phosphate acetyltransferase-acetate kinase pathway, acetyl-CoA => acetate (M00579)
Pyruvate oxidation, pyruvate => acetyl-CoA (M00307)
